One carbon pool by folate - Nocardiopsis gilva
KEGG pathway ngv00670
Organism: Nocardiopsis gilva (Prokaryotes > Bacteria > Actinomycetota > Nocardiopsis)
Genes are placed on KEGG's reference pathway by orthology. The organism may not use every step.
Class: Metabolism > Metabolism of cofactors and vitamins

C1-unit interconversion, prokaryotes (module M00140, complete in this genome)
1) Tetrahydrofolate <=> 5,10-Methylenetetrahydrofolate. 5,10-Methylenetetrahydrofolate + Glycine + H2O <=> Tetrahydrofolate + L-Serine (R00945, EC 2.1.2.1). Catalysed by glycine hydroxymethyltransferase: CDO52_08365.
2) 5,10-Methylenetetrahydrofolate <=> 5,10-Methenyltetrahydrofolate. 5,10-Methylenetetrahydrofolate + NADP+ <=> 5,10-Methenyltetrahydrofolate + NADPH (R01220, EC 1.5.1.5). Catalysed by methylenetetrahydrofolate dehydrogenase (NADP+) / methenyltetrahydrofolate cyclohydrolase: CDO52_24675, CDO52_06885.
3) 5,10-Methenyltetrahydrofolate <=> 10-Formyltetrahydrofolate. 5,10-Methenyltetrahydrofolate + H2O <=> 10-Formyltetrahydrofolate + H+ (R01655, EC 3.5.4.9). Catalysed by methylenetetrahydrofolate dehydrogenase (NADP+) / methenyltetrahydrofolate cyclohydrolase: CDO52_24675, CDO52_06885.
4) 10-Formyltetrahydrofolate <=> Tetrahydrofolate. Tetrahydrofolate + Formate + ATP <=> ADP + Orthophosphate + 10-Formyltetrahydrofolate (R00943, EC 6.3.4.3). Catalysed by formate--tetrahydrofolate ligase: CDO52_06150.

Further reactions
- 5-Methyltetrahydrofolate <=> Tetrahydrofolate. 5-Methyltetrahydrofolate + L-Homocysteine <=> Tetrahydrofolate + L-Methionine (R00946, EC 2.1.1.13). Catalysed by 5-methyltetrahydrofolate--homocysteine methyltransferase: metH (CDO52_14050).
- Tetrahydrofolate <=> 5,10-Methylenetetrahydrofolate. [Protein]-S8-aminomethyldihydrolipoyllysine + Tetrahydrofolate <=> Dihydrolipoylprotein + 5,10-Methylenetetrahydrofolate + Ammonia (R04125, EC 2.1.2.10). Catalysed by glycine cleavage system T protein (aminomethyltransferase): gcvT (CDO52_08375).
- 5,10-Methylenetetrahydrofolate <=> Tetrahydrofolate. 5,10-Methylenetetrahydrofolate + dUMP + NADPH + H+ <=> Tetrahydrofolate + dTMP + NADP+ (R06613, EC 2.1.1.148). Catalysed by thymidylate synthase (FAD): thyX (CDO52_13570).
- 5,10-Methylenetetrahydrofolate => 5-Methyltetrahydrofolate. 5-Methyltetrahydrofolate + NAD+ <=> 5,10-Methylenetetrahydrofolate + NADH + H+ (R07168, EC 1.5.1.54). Catalysed by methylenetetrahydrofolate reductase (NADH): metF (CDO52_11755), CDO52_10645.
- 5,10-Methenyltetrahydrofolate => Folinic acid. Folinic acid <=> 5,10-Methenyltetrahydrofolate + H2O (R02300, EC 2.1.2.10). Catalysed by glycine cleavage system T protein (aminomethyltransferase): gcvT.
- Folinic acid => 5,10-Methenyltetrahydrofolate. ATP + Folinic acid + H+ <=> ADP + Orthophosphate + 5,10-Methenyltetrahydrofolate (R02301, EC 6.3.3.2). Catalysed by 5-formyltetrahydrofolate cyclo-ligase: CDO52_06225.
- 5,10-Methenyltetrahydrofolate => Tetrahydrofolate. 5'-Phosphoribosylglycinamide + 5,10-Methenyltetrahydrofolate + H2O <=> 5'-Phosphoribosyl-N-formylglycinamide + Tetrahydrofolate (R04326, EC 2.1.2.2). Catalysed by phosphoribosylglycinamide formyltransferase 1: CDO52_24685.
- 10-Formyltetrahydrofolate => Tetrahydrofolate. 10-Formyltetrahydrofolate + H2O <=> Formate + Tetrahydrofolate (R00944, EC 3.5.1.10). Catalysed by formyltetrahydrofolate deformylase: purU (CDO52_08315).
- 10-Formyltetrahydrofolate => Tetrahydrofolate. L-Methionyl-tRNA + 10-Formyltetrahydrofolate <=> Tetrahydrofolate + N-Formylmethionyl-tRNA (R03940, EC 2.1.2.9). Catalysed by methionyl-tRNA formyltransferase: CDO52_03800, CDO52_11895, CDO52_16640.
- 10-Formyltetrahydrofolate <=> Tetrahydrofolate. 10-Formyltetrahydrofolate + 5'-Phosphoribosylglycinamide <=> Tetrahydrofolate + 5'-Phosphoribosyl-N-formylglycinamide (R04325, EC 2.1.2.2). Catalysed by phosphoribosylglycinamide formyltransferase 1: CDO52_24685.
- 10-Formyltetrahydrofolate <=> Tetrahydrofolate. 10-Formyltetrahydrofolate + 1-(5'-Phosphoribosyl)-5-amino-4-imidazolecarboxamide <=> Tetrahydrofolate + 1-(5'-Phosphoribosyl)-5-formamido-4-imidazolecarboxamide (R04560, EC 2.1.2.3). Catalysed by phosphoribosylaminoimidazolecarboxamide formyltransferase / IMP cyclohydrolase: CDO52_24680.

Modules complete in this genome
- C1-unit interconversion, prokaryotes (M00140)
- Glycine cleavage system (M00621)
